Protein modification > phosphorylation > TKL protein kinase superfamily > MLK protein kinase families > protein kinase (MLK-II)
Eucalyptus grandis, MapMan bin assignment (PLAZA 5.0)

Identifier: 18.4.1.31.2
Parent bin: Protein modification > phosphorylation > TKL protein kinase superfamily > MLK protein kinase families

Genes assigned to this bin (2):
- Eucgr.L01004
- LOC104429082 (E3 ubiquitin-protein ligase KEG)
